Malonyl-CoA biosynthesis in Morella rubra

Class: Lipid metabolism. Proteins placed by automatic annotation (unreviewed entries).

Sub-pathway: malonyl-CoA from acetyl-CoA
Step 1 of 1: biotin carboxylase (EC 6.3.4.14); acetyl-CoA carboxylase (EC 6.4.1.2). Genes: CJ030_MR0G012573 (A0A6A1UHT6), CJ030_MR7G010599 (A0A6A1V2I0)
  N(6)-biotinyl-L-lysyl-[protein] + hydrogencarbonate + ATP = N(6)-carboxybiotinyl-L-lysyl-[protein] + ADP + phosphate + H(+) [RHEA:13501]
  hydrogencarbonate + acetyl-CoA + ATP = malonyl-CoA + ADP + phosphate + H(+) [RHEA:11308]
Step 1 of 1: acetyl-CoA carboxytransferase (EC 2.1.3.15). Genes: accD (BWR41_0051, A0A1X9ZFP5), CJ030_MR5G002880 (A0A6A1VP30)
  N(6)-carboxybiotinyl-L-lysyl-[protein] + acetyl-CoA = N(6)-biotinyl-L-lysyl-[protein] + malonyl-CoA [RHEA:54728]
